D-ribose degradation in Paracoccus zhejiangensis

Class: Carbohydrate metabolism. Proteins placed by automatic annotation (unreviewed entries).

Sub-pathway: D-ribose 5-phosphate from beta-D-ribopyranose
Step 2 of 2: ribokinase (EC 2.7.1.15). Genes: rbsK (CX676_12940, A0A2H5F0A1)
  D-ribose + ATP = D-ribose 5-phosphate + ADP + H(+) [RHEA:13697]
